Organism: Tianweitania sediminis. Proteins placed by automatic annotation (unreviewed entries).

Member: gamma-glutamyltransferase (EC 2.3.2.2); glutathione gamma-glutamate hydrolase (EC 3.4.19.13). Genes: ggt (J5Y06_10055, A0A8J7UIK1)
  an N-terminal (5-L-glutamyl)-[peptide] + an alpha-amino acid = 5-L-glutamyl amino acid + an N-terminal L-alpha-aminoacyl-[peptide] [RHEA:23904]
  glutathione + H2O = L-cysteinylglycine + L-glutamate [RHEA:28807]
  an S-substituted glutathione + H2O = an S-substituted L-cysteinylglycine + L-glutamate [RHEA:59468]

Pathway: glutathione metabolism (sulfur metabolism) in Tianweitania sediminis.
